AGORA2 Faecalibacterium prausnitzii ERR1022279: Cell wall biosynthesis
Organism: Faecalibacterium prausnitzii ERR1022279
29 reactions and 18 genes.

1. CDP-glycerol polyglycerophosphate glycerophosphotransferase (CDPGLYCGPT)
   N-Acetyl-beta-D-mannosaminyl-1,4-N-acetyl-D- glucosaminyldiphosphoundecaprenol + 45 CDPglycerol <=> 45 CMP + 45 H+ + Prenol-45n teichoic acid  (cytosol)

2. D-alanine-polyphosphoribitol ligase (ALAPGPL)
   45 D-alanine + 45 ATP + Prenol-45n teichoic acid => 45 AMP + 45 H2O + 45 Diphosphate + Prenol-45n teichoic acid-alanine substituted  (cytosol)

3. Teichoic acid D-alanine substituted export (TECAAE)
   Peptidoglycan polymer (n-1 subunits) + Prenol-45n teichoic acid-alanine substituted <=> glycerol teichoic acid (n=45), linked, D-ala substituted + Undecaprenyl phosphate  (cytosol)
   Genes: unknown gene and ERR1022279.contigs.RAST.CDS.2458

4. UDP-N-acetylglucosamine:undecaprenylphosphate N-acetylglucosamine -1-phosphate transferase (ACGAMT), EC 2.7.8.33
   UDP-N-acetyl-alpha-D-glucosamine(2-) + Undecaprenyl phosphate => UMP + Undecaprenyl diphospho N-acetyl-glucosamine  (cytosol)

5. Minor teichoic acid synthesis (n=30) (TECA4S)
   H2O + 30 UDP-N-acetyl-D-galactosamine(2-) + 30 UDPglucose <=> minor teichoic acid (acetylgalactosamine glucose phosphate, n=30) + 30 UDP + 30 UMP  (cytosol)

6. phospho-N-acetylmuramoyl-pentapeptide-transferase (gamma-glutamate) (PAPPT2), EC 2.7.8.13
   UDP-N-acetylmuramoyl-L-alanyl-gamma-D-glutamyl-L-lysyl-D-alanyl-D-alanine + Undecaprenyl phosphate => Undecaprenyl-diphospho-N-acetylmuramoyl-L-alanyl-gamma-D-glutamyl-L-lysyl-D-alanyl-D-alanine + UMP  (cytosol)
   Genes: ERR1022279.contigs.RAST.CDS.425 or ERR1022279.contigs.RAST.CDS.1843

7. UDP-N-acetylglucosamine-N-acetylmuramyl-(pentapeptide)pyrophosphoryl-undecaprenol N-acetylglucosamine transferase (UAGPT2), EC 2.4.1.227
   Undecaprenyl-diphospho-N-acetylmuramoyl-L-alanyl-gamma-D-glutamyl-L-lysyl-D-alanyl-D-alanine + UDP-N-acetyl-alpha-D-glucosamine(2-) => H+ + Undecaprenyl-diphospho-N-acetylmuramoyl-(N-acetylglucosamine)-L-alanyl-gamma-D-glutamyl-L-lysyl-D-alanyl-D-alanine + UDP  (cytosol)
   Genes: ERR1022279.contigs.RAST.CDS.1841

8. glutamine synthetase (uaaGgla) (GLNSP2), EC 6.3.1.2
   ATP + Ammonium + Undecaprenyl-diphospho-N-acetylmuramoyl-(N-acetylglucosamine)-L-alanyl-gamma-D-glutamyl-L-lysyl-D-alanyl-D-alanine => ADP + H+ + phosphate + Undecaprenyl-diphospho-N-acetylmuramoyl-(N-acetylglucosamine)-L-alanyl-D-isoglutaminyl-L-lysyl-D-alanyl-D-alanine  (cytosol)
   Genes: ERR1022279.contigs.RAST.CDS.3041

9. phospho-N-acetylmuramoyl-pentapeptide-transferase (meso-2,6-diaminopimelate) (PAPPT3), EC 2.7.8.13
   Undecaprenyl phosphate + UDP-N-acetylmuramoyl-L-alanyl-D-glutamyl-meso-2,6-diaminopimeloyl-D-alanyl-D-alanine => Undecaprenyl-diphospho-N-acetylmuramoyl-L-alanyl-D-glutamyl-meso-2,6-diaminopimeloyl-D-alanyl-D-alanine + UMP  (cytosol)
   Genes: ERR1022279.contigs.RAST.CDS.1843 or ERR1022279.contigs.RAST.CDS.425

10. UDP-N-acetylglucosamine-N-acetylmuramyl-(pentapeptide)pyrophosphoryl-undecaprenol N-acetylglucosamine transferase (UAGPT3), EC 2.4.1.227
   UDP-N-acetyl-alpha-D-glucosamine(2-) + Undecaprenyl-diphospho-N-acetylmuramoyl-L-alanyl-D-glutamyl-meso-2,6-diaminopimeloyl-D-alanyl-D-alanine => H+ + Undecaprenyl-diphospho-N-acetylmuramoyl-(N-acetylglucosamine)-L-ala-D-glu-meso-2,6-diaminopimeloyl-D-ala-D-ala + UDP  (cytosol)
   Genes: ERR1022279.contigs.RAST.CDS.1841

11. glutamine synthetase (uaagmda) (GLNSP3), EC 6.3.1.2
   ATP + Ammonium + Undecaprenyl-diphospho-N-acetylmuramoyl-(N-acetylglucosamine)-L-ala-D-glu-meso-2,6-diaminopimeloyl-D-ala-D-ala => ADP + H+ + phosphate + Undecaprenyl-diphospho-N-acetylmuramoyl-(N-acetylglucosamine)-L-alanyl-D-glutaminyl-meso-2,6-diaminopimeloyl-D-alanyl-D-alanine  (cytosol)
   Genes: ERR1022279.contigs.RAST.CDS.3041

12. Peptidoglycan subunit synthesis (PEPGLY)
   Peptidoglycan polymer (n-1 subunits) + H+ + Undecaprenyl-diphospho-N-acetylmuramoyl-(N-acetylglucosamine)-L-ala-D-glu-meso-2,6-diaminopimeloyl-D-ala-D-ala => Peptidoglycan polymer (n subunits) + CO2 + Undecaprenyl diphosphate  (cytosol)
   Genes: ERR1022279.contigs.RAST.CDS.2125 or ERR1022279.contigs.RAST.CDS.2538

13. undecaprenyl-diphosphatase (UDCPDP), EC 3.6.1.27
   H2O + Undecaprenyl diphosphate => H+ + phosphate + Undecaprenyl phosphate  (cytosol)
   Genes: ERR1022279.contigs.RAST.CDS.822

14. Teichoic acid glucose substituted export (TECAGE)
   Peptidoglycan polymer (n-1 subunits) + Prenol-45n teichoic acid-glucose substituted <=> glycerol teichoic acid (n=45), linked, glucose substituted + Undecaprenyl phosphate  (cytosol)
   Genes: unknown gene and ERR1022279.contigs.RAST.CDS.2458

15. Teichoic acid unsubstituted export (TECAUE)
   Peptidoglycan polymer (n-1 subunits) + Prenol-45n teichoic acid <=> glycerol teichoic acid (n=45), linked, unsubstituted + Undecaprenyl phosphate  (cytosol)
   Genes: ERR1022279.contigs.RAST.CDS.2458 and unknown gene

16. Polyglycerol-phosphate alpha-glucosyltransferase (PGPGT)
   Prenol-45n teichoic acid + 45 UDPglucose <=> 45 H+ + Prenol-45n teichoic acid-glucose substituted + 45 UDP  (cytosol)

17. glucosamine-1-phosphate N-acetyltransferase (G1PACT), EC 2.3.1.157
   Acetyl-CoA + D-Glucosamine 1-phosphate => N-Acetyl-D-glucosamine 1-phosphate + CoA + H+  (cytosol)
   Genes: ERR1022279.contigs.RAST.CDS.1932 and ERR1022279.contigs.RAST.CDS.1932

18. glutamine synthetase (uaaAgld) (GLNSP1), EC 6.3.1.2
   ATP + Ammonium + Undecaprenyl-diphospho-N-acetylmuramoyl-(N-acetylglucosamine)-L-alanyl-D-glutamyl-L-lysyl-D-alanyl-D-alanine => ADP + H+ + phosphate + Undecaprenyl-diphospho-N-acetylmuramoyl-(N-acetylglucosamine)-L-alanyl-D-glutaminyl-L-lysyl-D-alanyl-D-alanine  (cytosol)
   Genes: ERR1022279.contigs.RAST.CDS.3041

19. Hexadecanoyl(palmitoyl)-glycerol-3-phosphate O-acyltransferase (HDG3PACT)
   Glycerol 3-phosphate + fa6coa,Iso-C16:0 CoA Isohexadecanoyl-CoA <=> 1-hexadecanoyl-sn-glycerol 3-phosphate + CoA  (cytosol)
   Genes: ERR1022279.contigs.RAST.CDS.1388 and ERR1022279.contigs.RAST.CDS.1432

20. phosphoglucosamine mutase (PGAMT), EC 5.4.2.10
   D-Glucosamine 1-phosphate <=> D-Glucosamine 6-phosphate  (cytosol)
   Genes: ERR1022279.contigs.RAST.CDS.1835

21. Stearoyl-glycerol-3-phosphate O-acyltransferase (SGAT)
   Glycerol 3-phosphate + Stearoyl-CoA (n-C18:0CoA) => 1-octadecanoyl-sn-glycerol 3-phosphate + CoA  (cytosol)
   Genes: ERR1022279.contigs.RAST.CDS.1432 and ERR1022279.contigs.RAST.CDS.1388

22. Tetradecanoyl-CoA(myristoyl)-glycerol-3-phosphate O-acyltransferase (TDG3PACT)
   Glycerol 3-phosphate + Tetradecanoyl-CoA (n-C14:0CoA) <=> 1-tetradecanoyl-sn-glycerol 3-phosphate + CoA  (cytosol)
   Genes: ERR1022279.contigs.RAST.CDS.1432 and ERR1022279.contigs.RAST.CDS.1388

23. DTDP-4-Dehydrorhamnose 3, 5-Epimerase (TDPDRE), EC 5.1.3.13
   dTDP-4-dehydro-6-deoxy-alpha-D-glucose(2-) => dTDP-4-dehydro-6-deoxy-L-mannose(2-)  (cytosol)
   Genes: ERR1022279.contigs.RAST.CDS.2460

24. UDP-N-acetylenolpyruvoylglucosamine reductase (UAPGR), EC 1.1.1.158
   H+ + NADPH + UDP-N-acetyl-3-O-(1-carboxyvinyl)-D-glucosamine => NADP+ + UDP-N-acetylmuramate  (cytosol)
   Genes: ERR1022279.contigs.RAST.CDS.2938

25. UDP-N-acetylmuramoyl-L-alanine synthetase (UAMAS), EC 6.3.2.8
   L-alanine + ATP + UDP-N-acetylmuramate => ADP + H+ + phosphate + UDP-N-acetylmuramoyl-L-alanine  (cytosol)
   Genes: ERR1022279.contigs.RAST.CDS.2175

26. UDP-N-acetylmuramoyl-L-alanyl-D-glutamate synthetase (UAMAGS), EC 6.3.2.9
   ATP + D-Glutamate + UDP-N-acetylmuramoyl-L-alanine => ADP + H+ + phosphate + UDP-N-acetylmuramoyl-L-alanyl-D-glutamate  (cytosol)
   Genes: ERR1022279.contigs.RAST.CDS.2602

27. UDP-N-acetylmuramoyl-L-alanyl-D-glutamyl-meso-2,6-diaminopimelate synthetase (UAAGDS), EC 6.3.2.13
   meso-2,6-Diaminoheptanedioate + ATP + UDP-N-acetylmuramoyl-L-alanyl-D-glutamate => ADP + H+ + phosphate + UDP-N-acetylmuramoyl-L-alanyl-D-gamma-glutamyl-meso-2,6-diaminopimelate  (cytosol)
   Genes: ERR1022279.contigs.RAST.CDS.1839

28. UDP-N-acetylmuramoyl-L-alanyl-D-glutamyl-meso-2,6-diaminopimeloyl-D-alanyl-D-alanine synthetase (UGMDDS), EC 6.3.2.15
   D-Alanyl-D-alanine + ATP + UDP-N-acetylmuramoyl-L-alanyl-D-gamma-glutamyl-meso-2,6-diaminopimelate => ADP + H+ + phosphate + UDP-N-acetylmuramoyl-L-alanyl-D-glutamyl-meso-2,6-diaminopimeloyl-D-alanyl-D-alanine  (cytosol)

29. Undecaprenyl diphosphate synthase (UDCPDPS), EC 2.5.1.31
   Farnesyl diphosphate + 8 Isopentenyl diphosphate => 8 Diphosphate + Undecaprenyl diphosphate  (cytosol)
   Genes: ERR1022279.contigs.RAST.CDS.2523